Streptococcus thermophilus CBC-S77: enzymatic reactions outside pathways, EC 2.4

Source: Streptococcus_thermophilus_CBC_S77_PGDB

Reactions:
- n UDP-α-D-glucose + (Gro-P)n-Gro-P-ManNAc-GlcNAc-PP-undecaprenol <=> [(2-Glc)-Gro-P]n-Gro-P-ManNAc-GlcNAc-PP-undecaprenol + n UDP + n H+ (EC 2.4.1.52; TEICHOICSYN5-RXN)
   enzyme: Poly(glycerol-phosphate) alpha-glucosyltransferase, encoded by tagE (NDNNOAAD_00231)
- di-trans,octa-cis-undecaprenyl phosphate + GDP-α-D-mannose => D-mannosyl-1-phosphoundecaprenol + GDP (EC 2.4.1.54; 2.4.1.54-RXN)
   enzyme: Undecaprenyl-phosphate mannosyltransferase, encoded by NDNNOAAD_00236
- a long-linear α-D-glucan + α-D-glucopyranose <=> 2 short 1,4-α-D-glucan (EC 2.4.1.25; RXN-1828)
   enzyme: 4-alpha-glucanotransferase, encoded by malQ (NDNNOAAD_00962)
- an α-limit dextrin <=> a α-limit dextrin with short branches (EC 2.4.1.25; RXN-9023)
   enzyme: 4-alpha-glucanotransferase, encoded by malQ (NDNNOAAD_00962)
- a plant soluble heteroglycan + D-glucopyranose <=> a plant soluble heteroglycan + maltose (EC 2.4.1.25; RXN-14354)
   enzyme: 4-alpha-glucanotransferase, encoded by malQ (NDNNOAAD_00962)
- maltohexaose + D-glucopyranose <=> maltopentaose + maltose (EC 2.4.1.25; RXN-14261)
   enzyme: 4-alpha-glucanotransferase, encoded by malQ (NDNNOAAD_00962)
- a maltodextrin + D-glucopyranose <=> a maltodextrin + maltose (EC 2.4.1.25; RXN-12193)
   enzyme: 4-alpha-glucanotransferase, encoded by malQ (NDNNOAAD_00962)
- a glucan + maltotriose <=> a glucan + D-glucopyranose (EC 2.4.1.25; RXN-12391)
   enzyme: 4-alpha-glucanotransferase, encoded by malQ (NDNNOAAD_00962)
- maltotetraose + D-glucopyranose <=> maltotriose + maltose (EC 2.4.1.25; AMYLOMALT-RXN)
   enzyme: 4-alpha-glucanotransferase, encoded by malQ (NDNNOAAD_00962)
- maltopentaose + D-glucopyranose <=> maltotetraose + maltose (EC 2.4.1.25; RXN-14260)
   enzyme: 4-alpha-glucanotransferase, encoded by malQ (NDNNOAAD_00962)
- Mur2Ac(oyl-L-Ala-γ-D-Glu-DAP-D-Ala-D-Ala)-PP-Dec + UDP-N-acetyl-α-D-glucosamine <=> H+ + {β-D-GlcNAc-(1→4)-3-O-[L-Ala-γ-D-Glu-DAP-D-Ala-D-Ala]-Mur2Ac}-PP-Dec + UDP (EC 2.4.1.227; RXN-11029)
   enzyme: UDP-N-acetylglucosamine--N-acetylmuramyl- (pentapeptide) pyrophosphoryl-undecaprenol N-acetylglucosamine transferase, encoded by murG (NDNNOAAD_01584)
- Und-PP-Mur2Ac-L-Ala-γ-D-Glu-L-Lys-D-Ala-D-Ala + UDP-N-acetyl-α-D-glucosamine <=> H+ + Und-PP-β-D-GlcNAc-(1->4)-MurNAc-L-Ala-γ-D-Glu-L-Lys-D-Ala-D-Ala + UDP (EC 2.4.1.227; RXN-8976)
   enzyme: UDP-N-acetylglucosamine--N-acetylmuramyl- (pentapeptide) pyrophosphoryl-undecaprenol N-acetylglucosamine transferase, encoded by murG (NDNNOAAD_01584)
- UDP-N-acetyl-α-D-glucosamine + a lipid I => a lipid II + UDP + H+ (EC 2.4.1.227; RXN-22615)
   enzyme: UDP-N-acetylglucosamine--N-acetylmuramyl- (pentapeptide) pyrophosphoryl-undecaprenol N-acetylglucosamine transferase, encoded by murG (NDNNOAAD_01584)
- Und-PP-Mur2Ac-L-Ala-γ-D-Glu-DAP-D-Ala-D-Lac + UDP-N-acetyl-α-D-glucosamine => β-D-GlcNAc-(1→4)-Mur2Ac(oyl-L-Ala-γ-D-Glu-DAP-D-Ala-D-Lac)-PP-Und + UDP + H+ (EC 2.4.1.227; RXN-22611)
   enzyme: UDP-N-acetylglucosamine--N-acetylmuramyl- (pentapeptide) pyrophosphoryl-undecaprenol N-acetylglucosamine transferase, encoded by murG (NDNNOAAD_01584)
- Und-PP-Mur2Ac-L-Ala-γ-D-Glu-L-Lys-D-Ala + UDP-N-acetyl-α-D-glucosamine <=> H+ + Und-PP-β-D-GlcNAc-(1→4)-Mur2Ac-L-Ala-γ-D-Glu-L-Lys-D-Ala + UDP (EC 2.4.1.227; RXN-11346)
   enzyme: UDP-N-acetylglucosamine--N-acetylmuramyl- (pentapeptide) pyrophosphoryl-undecaprenol N-acetylglucosamine transferase, encoded by murG (NDNNOAAD_01584)
- Und-PP-Mur2Ac-L-Ala-γ-D-Glu-DAP-D-Ala-D-Ala + UDP-N-acetyl-α-D-glucosamine <=> H+ + β-D-GlcNAc-(1→4)-Mur2Ac(oyl-L-Ala-γ-D-Glu-DAP-D-Ala-D-Ala)-PP-Und + UDP (EC 2.4.1.227; NACGLCTRANS-RXN)
   enzyme: UDP-N-acetylglucosamine--N-acetylmuramyl- (pentapeptide) pyrophosphoryl-undecaprenol N-acetylglucosamine transferase, encoded by murG (NDNNOAAD_01584)
- 5-amino-4-imidazolecarboxyamide + 5-phospho-α-D-ribose 1-diphosphate => 5-amino-1-(5-phospho-D-ribosyl)imidazole-4-carboxamide + diphosphate (EC 2.4.2.7; RXN-14270)
   enzyme: Adenine phosphoribosyltransferase, encoded by apt (NDNNOAAD_01456)
- UDP-α-D-glucose + α-D-GlcNAc-PP-Und => β-D-Glc-(1→3)-α-D-GlcNAc-PP-Und + UDP + H+ (EC 2.4.1.305; RXN-14559)
   enzyme: UDP-Glc:alpha-D-GlcNAc-diphosphoundecaprenol beta-1,3-glucosyltransferase WfgD, encoded by wfgD (NDNNOAAD_00326)
- octyl α-D-glucopyranoside + UDP-α-D-galactofuranose => H+ + octyl β-1,6-D-galactofuranosyl-α-D-glucopyranoside + UDP (EC 2.4.1; RXN0-5210)
   enzyme: Beta-1,6-galactofuranosyltransferase WbbI, encoded by wbbI (NDNNOAAD_00368)
- trans,octacis-decaprenyl phosphate + GDP-α-D-mannose => trans,octacis-decaprenylphospho-β-D-mannose + GDP (EC 2.4.1; RXN-18684)
   enzyme: Polyprenol monophosphomannose synthase, encoded by ppm1 (NDNNOAAD_01723)
